# Protein modification > phosphorylation > protein aspartate phosphatase superfamily > FCP phosphatase families > subcluster B phosphatase

Organism: Actinidia chinensis
Source: MapMan bin assignment (PLAZA 5.0)

Genes assigned to this bin (6):
- Actinidia39547
- Actinidia19492
- Actinidia07670
- Actinidia16743
- Actinidia30651
- Actinidia08074

Identifier: 18.4.26.1.1
Parent bin: Protein modification > phosphorylation > protein aspartate phosphatase superfamily > FCP phosphatase families
